Prostacyclin signalling through prostacyclin receptor

Organism: Drosophila melanogaster
Source: Reactome R-DME-392851

Inferred computationally, by protein orthology, from the curated human pathway; names of forms and residue numbers follow that pathway's proteins.

Parent pathway: Platelet homeostasis

PMID: 17164137, 11413156

Steps (the source gives no order):

Reaction 1: IP receptor can bind prostacyclin
Reaction: PGI2 [extracellular region] + Pgr (CG7497)(1-383) [plasma membrane] -> PTGIR:PGI2 [plasma membrane]
Where:
  PGI2 = prostaglandin I2(1-)
  PTGIR:PGI2 = complex of PGI2, Pgr (CG7497)(1-383)
PMID: 7512962, 7532011, 12446735, 7514139, 2474350

Reaction 2: PTGIR binds PTGIR agonists
Reaction: PTGIR agonists [extracellular region] + Pgr (CG7497)(1-383) [plasma membrane] -> PTGIR:PTGIR agonists [plasma membrane]
Where:
  PTGIR agonists = any of LRX-15, iloprost, MRE-269 (5852)
  LRX-15 = treprostinil [Guide to Pharmacology:5820]
  iloprost = iloprost [Guide to Pharmacology:1895]
  PTGIR:PTGIR agonists = complex of PTGIR agonists, Pgr (CG7497)(1-383)
PMID: 22480736, 32362477, 33801460, 33679065, 17545310, 10634944

Genes (2): 5852, CG7497